Pathway: Aminoacyl-tRNA biosynthesis - Vibrio syngnathi
KEGG pathway vsy00970
Organism: Vibrio syngnathi (Prokaryotes > Bacteria > other Gammaproteobacteria > Vibrio)
Derived from the reference map by orthology, which does not show that the pathway is active here.
Class: Genetic Information Processing > Translation

[Reactions]
L-Tyrosine => L-Tyrosyl-tRNA(Tyr). ATP + L-Tyrosine + tRNA(Tyr) <=> AMP + Diphosphate + L-Tyrosyl-tRNA(Tyr) (R02918, EC 6.1.1.1). Catalysed by tyrosyl-tRNA synthetase: tyrS (K08M4_06050).
L-Alanine => L-Alanyl-tRNA. ATP + L-Alanine + tRNA(Ala) <=> AMP + Diphosphate + L-Alanyl-tRNA (R03038, EC 6.1.1.7). Catalysed by alanyl-tRNA synthetase: alaS (K08M4_05190), K08M4_23700.
L-Arginine => L-Arginyl-tRNA(Arg). ATP + L-Arginine + tRNA(Arg) <=> AMP + Diphosphate + L-Arginyl-tRNA(Arg) (R03646, EC 6.1.1.19). Catalysed by arginyl-tRNA synthetase: argS (K08M4_21120).
L-Asparagine => L-Asparaginyl-tRNA(Asn). ATP + L-Asparagine + tRNA(Asn) <=> AMP + Diphosphate + L-Asparaginyl-tRNA(Asn) (R03648, EC 6.1.1.22). Catalysed by asparaginyl-tRNA synthetase: asnS (K08M4_17090).
L-Cysteine => L-Cysteinyl-tRNA(Cys). ATP + L-Cysteine + tRNA(Cys) <=> AMP + Diphosphate + L-Cysteinyl-tRNA(Cys) (R03650, EC 6.1.1.16). Catalysed by cysteinyl-tRNA synthetase: cysS_1 (K08M4_18920), cysS_2 (K08M4_19170).
L-Glutamine => Glutaminyl-tRNA. ATP + L-Glutamine + tRNA(Gln) <=> AMP + Diphosphate + Glutaminyl-tRNA (R03652, EC 6.1.1.18). Catalysed by glutaminyl-tRNA synthetase: glnS (K08M4_21390).
Glycine => Glycyl-tRNA(Gly). ATP + Glycine + tRNA(Gly) <=> AMP + Diphosphate + Glycyl-tRNA(Gly) (R03654, EC 6.1.1.14). Catalysed by glycyl-tRNA synthetase alpha chain: glyQ (K08M4_00080); glycyl-tRNA synthetase beta chain: glyS (K08M4_00070).
L-Histidine => L-Histidyl-tRNA(His). ATP + L-Histidine + tRNA(His) <=> AMP + Diphosphate + L-Histidyl-tRNA(His) (R03655, EC 6.1.1.21). Catalysed by histidyl-tRNA synthetase: hisS (K08M4_23740).
L-Isoleucine => L-Isoleucyl-tRNA(Ile). ATP + L-Isoleucine + tRNA(Ile) <=> AMP + Diphosphate + L-Isoleucyl-tRNA(Ile) (R03656, EC 6.1.1.5). Catalysed by isoleucyl-tRNA synthetase: ileS (K08M4_24540).
L-Leucine => L-Leucyl-tRNA. ATP + L-Leucine + tRNA(Leu) <=> AMP + Diphosphate + L-Leucyl-tRNA (R03657, EC 6.1.1.4). Catalysed by leucyl-tRNA synthetase: leuS (K08M4_07250).
L-Lysine => L-Lysyl-tRNA. ATP + L-Lysine + tRNA(Lys) <=> AMP + Diphosphate + L-Lysyl-tRNA (R03658, EC 6.1.1.6). Catalysed by lysyl-tRNA synthetase, class II: lysS (K08M4_24700).
L-Methionine => L-Methionyl-tRNA. ATP + L-Methionine + tRNA(Met) <=> AMP + Diphosphate + L-Methionyl-tRNA (R03659, EC 6.1.1.10). Catalysed by methionyl-tRNA synthetase: metG (K08M4_10070).
L-Methionyl-tRNA + 10-Formyltetrahydrofolate <=> Tetrahydrofolate + N-Formylmethionyl-tRNA (R03940, EC 2.1.2.9). Catalysed by methionyl-tRNA formyltransferase: fmt (K08M4_29520).
L-Phenylalanine => L-Phenylalanyl-tRNA(Phe). ATP + L-Phenylalanine + tRNA(Phe) <=> AMP + Diphosphate + L-Phenylalanyl-tRNA(Phe) (R03660, EC 6.1.1.20). Catalysed by phenylalanyl-tRNA synthetase alpha chain: pheS (K08M4_16590); phenylalanyl-tRNA synthetase beta chain: pheT (K08M4_16580).
L-Proline => L-Prolyl-tRNA(Pro). ATP + L-Proline + tRNA(Pro) <=> AMP + Diphosphate + L-Prolyl-tRNA(Pro) (R03661, EC 6.1.1.15). Catalysed by prolyl-tRNA synthetase: proS (K08M4_22670).
L-Serine => L-Seryl-tRNA(Ser). ATP + L-Serine + tRNA(Ser) <=> AMP + Diphosphate + L-Seryl-tRNA(Ser) (R03662, EC 6.1.1.11). Catalysed by seryl-tRNA synthetase: serS (K08M4_19520).
L-Threonine => L-Threonyl-tRNA(Thr). ATP + L-Threonine + tRNA(Thr) <=> AMP + Diphosphate + L-Threonyl-tRNA(Thr) (R03663, EC 6.1.1.3). Catalysed by threonyl-tRNA synthetase: thrS (K08M4_12210).
L-Tryptophan => L-Tryptophanyl-tRNA(Trp). ATP + L-Tryptophan + tRNA(Trp) <=> AMP + Diphosphate + L-Tryptophanyl-tRNA(Trp) (R03664, EC 6.1.1.2). Catalysed by tryptophanyl-tRNA synthetase: trpS (K08M4_02540).
L-Valine => L-Valyl-tRNA(Val). ATP + L-Valine + tRNA(Val) <=> AMP + Diphosphate + L-Valyl-tRNA(Val) (R03665, EC 6.1.1.9). Catalysed by valyl-tRNA synthetase: valS (K08M4_03790).
L-Aspartate => L-Aspartyl-tRNA(Asp). tRNA(Asp) + L-Aspartate + ATP <=> L-Aspartyl-tRNA(Asp) + Diphosphate + AMP (R05577, EC 6.1.1.12). Catalysed by aspartyl-tRNA synthetase: aspS (K08M4_11040).
L-Glutamate => L-Glutamyl-tRNA(Glu). tRNA(Glu) + L-Glutamate + ATP <=> L-Glutamyl-tRNA(Glu) + Diphosphate + AMP (R05578, EC 6.1.1.17). Catalysed by glutamyl-tRNA synthetase: gltX (K08M4_07750).
L-Serine => L-Seryl-tRNA(Sec). ATP + L-Serine + tRNA(Sec) <=> AMP + Diphosphate + L-Seryl-tRNA(Sec) (R08218, EC 6.1.1.11). Catalysed by seryl-tRNA synthetase: serS.

[Other genes on the map]
K08M4_00690: tRNA-Ala [K14218]
K08M4_03930: tRNA-Ala [K14218]
K08M4_24250: tRNA-Ala [K14218]
K08M4_26590: tRNA-Ala [K14218]
K08M4_26700: tRNA-Ala [K14218]
K08M4_29360: tRNA-Ala [K14218]
K08M4_41270: tRNA-Ala [K14218]
K08M4_05240: tRNA-Arg [K14219]
K08M4_05260: tRNA-Arg [K14219]
K08M4_05270: tRNA-Arg [K14219]
K08M4_05280: tRNA-Arg [K14219]
K08M4_05290: tRNA-Arg [K14219]
K08M4_05300: tRNA-Arg [K14219]
K08M4_05310: tRNA-Arg [K14219]
K08M4_05320: tRNA-Arg [K14219]
K08M4_08930: tRNA-Arg [K14219]
K08M4_29210: tRNA-Arg [K14219]
K08M4_04010: tRNA-Asn [K14220]
K08M4_04030: tRNA-Asn [K14220]
K08M4_04070: tRNA-Asn [K14220]
K08M4_04100: tRNA-Asn [K14220]
K08M4_09760: tRNA-Asn [K14220]
K08M4_00260: tRNA-Asp [K14221]
K08M4_00720: tRNA-Asp [K14221]
K08M4_01410: tRNA-Asp [K14221]
K08M4_03980: tRNA-Asp [K14221]
K08M4_24220: tRNA-Asp [K14221]
K08M4_26560: tRNA-Asp [K14221]
K08M4_18380: tRNA-Cys [K14222]
K08M4_35700: tRNA-Cys [K14222]
K08M4_35740: tRNA-Cys [K14222]
K08M4_35770: tRNA-Cys [K14222]
K08M4_07350: tRNA-Gln [K14223]
K08M4_07390: tRNA-Gln [K14223]
K08M4_07430: tRNA-Gln [K14223]
K08M4_07450: tRNA-Gln [K14223]
K08M4_07470: tRNA-Gln [K14223]
K08M4_07500: tRNA-Gln [K14223]
K08M4_00210: tRNA-Glu [K14224]
K08M4_01350: tRNA-Glu [K14224]
K08M4_26660: tRNA-Glu [K14224]
K08M4_29380: tRNA-Glu [K14224]
K08M4_41300: tRNA-Glu [K14224]
K08M4_01520: tRNA-Gly [K14225]
K08M4_18350: tRNA-Gly [K14225]
K08M4_18370: tRNA-Gly [K14225]
K08M4_27090: tRNA-Gly [K14225]
K08M4_27110: tRNA-Gly [K14225]
K08M4_27130: tRNA-Gly [K14225]
K08M4_27150: tRNA-Gly [K14225]
K08M4_27170: tRNA-Gly [K14225]
K08M4_27190: tRNA-Gly [K14225]
K08M4_27210: tRNA-Gly [K14225]
K08M4_27230: tRNA-Gly [K14225]
K08M4_34870: tRNA-Gly [K14225]
K08M4_34880: tRNA-Gly [K14225]
K08M4_35750: tRNA-Gly [K14225]
K08M4_29180: tRNA-His [K14226]
K08M4_29200: tRNA-His [K14226]
K08M4_00680: tRNA-Ile [K14227]
K08M4_03920: tRNA-Ile [K14227]
K08M4_26600: tRNA-Ile [K14227]
K08M4_26710: tRNA-Ile [K14227]
K08M4_03850: tRNA-Leu [K14228]
K08M4_06160: tRNA-Leu [K14228]
K08M4_07340: tRNA-Leu [K14228]
K08M4_07360: tRNA-Leu [K14228]
K08M4_07380: tRNA-Leu [K14228]
K08M4_07400: tRNA-Leu [K14228]
K08M4_07420: tRNA-Leu [K14228]
K08M4_07440: tRNA-Leu [K14228]
K08M4_07460: tRNA-Leu [K14228]
K08M4_07480: tRNA-Leu [K14228]
K08M4_07510: tRNA-Leu [K14228]
K08M4_18360: tRNA-Leu [K14228]
K08M4_35730: tRNA-Leu [K14228]
K08M4_35760: tRNA-Leu [K14228]
K08M4_00220: tRNA-Lys [K14229]
K08M4_26650: tRNA-Lys [K14229]
K08M4_29370: tRNA-Lys [K14229]
K08M4_41290: tRNA-Lys [K14229]
K08M4_06170: tRNA-Met [K14230]
K08M4_07370: tRNA-Met [K14230]
K08M4_07410: tRNA-Met [K14230]
K08M4_07490: tRNA-Met [K14230]
K08M4_07520: tRNA-Met [K14230]
K08M4_25710: tRNA-Met [K14230]
K08M4_27100: tRNA-Met [K14230]
K08M4_27120: tRNA-Met [K14230]
K08M4_27140: tRNA-Met [K14230]
K08M4_27160: tRNA-Met [K14230]
K08M4_27180: tRNA-Met [K14230]
K08M4_27200: tRNA-Met [K14230]
K08M4_27220: tRNA-Met [K14230]
K08M4_04050: tRNA-Phe [K14231]
K08M4_04080: tRNA-Phe [K14231]
K08M4_04110: tRNA-Phe [K14231]
K08M4_04130: tRNA-Phe [K14231]
K08M4_07690: tRNA-Pro [K14232]
K08M4_29170: tRNA-Pro [K14232]
K08M4_29190: tRNA-Pro [K14232]
K08M4_05230: tRNA-Ser [K14233]
K08M4_05250: tRNA-Ser [K14233]
K08M4_09440: tRNA-Ser [K14233]
K08M4_09480: tRNA-Ser [K14233]
K08M4_11300: tRNA-Ser [K14233]
K08M4_29320: tRNA-Ser [K14233]
K08M4_41230: tRNA-Ser [K14233]
K08M4_01500: tRNA-Thr [K14234]
K08M4_01530: tRNA-Thr [K14234]
K08M4_03960: tRNA-Thr [K14234]
K08M4_04020: tRNA-Thr [K14234]
K08M4_04040: tRNA-Thr [K14234]
K08M4_04090: tRNA-Thr [K14234]
K08M4_04120: tRNA-Thr [K14234]
K08M4_00270: tRNA-Trp [K14235]
K08M4_26550: tRNA-Trp [K14235]
K08M4_01510: tRNA-Tyr [K14236]
K08M4_20600: tRNA-Tyr [K14236]
K08M4_20610: tRNA-Tyr [K14236]
K08M4_20620: tRNA-Tyr [K14236]
K08M4_20630: tRNA-Tyr [K14236]
K08M4_20640: tRNA-Tyr [K14236]
K08M4_20650: tRNA-Tyr [K14236]
K08M4_20660: tRNA-Tyr [K14236]
K08M4_00230: tRNA-Val [K14237]
K08M4_13440: tRNA-Val [K14237]
K08M4_26640: tRNA-Val [K14237]
K08M4_29350: tRNA-Val [K14237]
K08M4_41260: tRNA-Val [K14237]
K08M4_41280: tRNA-Val [K14237]
